# Sphingolipid metabolism - Acidianus sulfidivorans
KEGG pathway asul00600
Organism: Acidianus sulfidivorans (Prokaryotes > Archaea > Thermoproteota > Acidianus)
Genes are placed on KEGG's reference pathway by orthology. The organism may not use every step.
Only part of this genome's gene assignments is listed here.
Class: Metabolism > Lipid metabolism

## Reactions
Lactosylceramide => Glucosylceramide. Lactosylceramide + H2O <=> Glucosylceramide + D-Galactose (R03355, EC 3.2.1.23). Catalysed by beta-galactosidase: DFR86_03615.
